Pathway: Tyrosine metabolism - Shewanella yunxiaonensis
KEGG pathway syk00350
Organism: Shewanella yunxiaonensis (Prokaryotes > Bacteria > other Gammaproteobacteria > Shewanella)
Projected from a reference pathway through KEGG orthologs, so not all of it need apply to this organism.
Class: Metabolism > Amino acid metabolism

Reactions:
- L-Tyrosine <=> 3-(4-Hydroxyphenyl)pyruvate. L-Tyrosine + 2-Oxoglutarate <=> 3-(4-Hydroxyphenyl)pyruvate + L-Glutamate (R00734, EC 2.6.1.1, 2.6.1.57, 2.6.1.9). Catalysed by aspartate aminotransferase: KDN34_08960; histidinol-phosphate aminotransferase: KDN34_09635, KDN34_12690; aromatic-amino-acid transaminase: KDN34_08810.
- 5-Carboxymethyl-2-hydroxymuconate <=> 5-Carboxy-2-oxohept-3-enedioate (R04379, EC 5.3.3.10). Catalysed by 5-carboxymethyl-2-hydroxymuconate isomerase: KDN34_09930.
- 4-Hydroxyphenylacetaldehyde => 4-Hydroxyphenylethanol. 4-Hydroxyphenylethanol + NAD+ <=> 4-Hydroxyphenylacetaldehyde + NADH + H+ (R04304, EC 1.1.1.90). Catalysed by aryl-alcohol dehydrogenase: KDN34_15260.
- Succinate semialdehyde => Succinate. Succinate semialdehyde + NAD+ + H2O <=> Succinate + NADH + H+ (R00713, EC 1.2.1.16). Catalysed by succinate-semialdehyde dehydrogenase / glutarate-semialdehyde dehydrogenase: KDN34_07565, gabD (KDN34_12745).
- Succinate semialdehyde => Succinate. Succinate semialdehyde + NADP+ + H2O <=> Succinate + NADPH + H+ (R00714, EC 1.2.1.16, 1.2.1.79). Catalysed by succinate-semialdehyde dehydrogenase / glutarate-semialdehyde dehydrogenase: KDN34_07565, gabD.
- 3,4-Dihydroxyphenylethyleneglycol <=> 3,4-Dihydroxymandelaldehyde. 3,4-Dihydroxyphenylethyleneglycol + NAD+ <=> 3,4-Dihydroxymandelaldehyde + NADH + H+ (R04880, EC 1.1.1.1). Catalysed by S-(hydroxymethyl)glutathione dehydrogenase / alcohol dehydrogenase: KDN34_07975; alcohol dehydrogenase: yiaY (KDN34_04155).
